Organism: Rattus norvegicus (translated from human by orthology)
Evidence: text mining, prediction, high-throughput screens or automatic expansion of pathway diagrams; not curated as such by hand

Text-mined or predicted regulation:
Transcription factors without a cited paper, each regulates transcription of [this gene product]: A6JL60, A6KC47, Adnp, Ehf, Irf9, Mnt, Tfap2a, Usf2, Zfp644 [ReMap, DoRothEA confidence D]; Esr1, Tfap2c [PAZAR, ReMap, DoRothEA confidence B]; Esrra [ARACNe-GTEx, ReMap, DoRothEA confidence C]; Ets1, Fos, Foxa1, Foxp1, Gata2, Gata3, Hnf4a [PAZAR, DoRothEA confidence D]; Gata1 [ENCODE-proximal]; Mitf [ARACNe-GTEx, PAZAR, DoRothEA confidence D]

Target: Ascc2
Identifier: A0A8I6ANY1